Perforin-1 (Complement component C6, C6, UniProt Q29RU4)

Organism: Bos taurus

Transport
Granzyme B: Extracellular Space => Cytoplasm (Diffusion); transporter in Cell Membrane

Function
Constituent of the membrane attack complex (MAC) that plays a key role in the innate and adaptive immune response by forming pores in the plasma membrane of target cells.